Nicotinate and nicotinamide metabolism - Paenilisteria weihenstephanensis
KEGG pathway lwi00760
Organism: Paenilisteria weihenstephanensis (Prokaryotes > Bacteria > Bacilli > Paenilisteria)
Derived from the reference map by orthology, which does not show that the pathway is active here.
Class: Metabolism > Metabolism of cofactors and vitamins

Reactions
- Nicotinate D-ribonucleotide <=> Deamino-NAD+. ATP + Nicotinate D-ribonucleotide <=> Diphosphate + Deamino-NAD+ (R03005, EC 2.7.7.1, 2.7.7.18). Catalysed by nicotinate-nucleotide adenylyltransferase: UE46_09190; HTH-type transcriptional regulator, transcriptional repressor of NAD biosynthesis genes: UE46_07235.
- Deamino-NAD+ => NAD+. ATP + Deamino-NAD+ + Ammonia <=> AMP + Diphosphate + NAD+ (R00189, EC 6.3.1.5). Catalysed by NAD+ synthase: nadE (UE46_11700).
- Nicotinate D-ribonucleotide <=> Nicotinate. Nicotinate D-ribonucleotide + Diphosphate + ADP + Orthophosphate <=> Nicotinate + 5-Phospho-alpha-D-ribose 1-diphosphate + ATP + H2O + H+ (R01724, EC 6.3.4.21). Catalysed by nicotinate phosphoribosyltransferase: UE46_11705.
- Nicotinate D-ribonucleotide => Nicotinate D-ribonucleoside. Nicotinate D-ribonucleotide + H2O <=> Nicotinate D-ribonucleoside + Orthophosphate (R03346, EC 3.1.3.5). Catalysed by 5'-nucleotidase: UE46_12060.
- Nicotinate D-ribonucleoside <=> Nicotinate. Nicotinate D-ribonucleoside + Orthophosphate <=> Nicotinate + alpha-D-Ribose 1-phosphate + H+ (R02295, EC 2.4.2.1). Catalysed by purine-nucleoside phosphorylase: UE46_06720, UE46_14220; purine-nucleoside phosphorylase: UE46_07210.
- Nicotinamide => Nicotinate. Nicotinamide + H2O <=> Nicotinate + Ammonia (R01268, EC 3.5.1.19). Catalysed by nicotinamidase/pyrazinamidase: UE46_02190.
- Nicotinamide D-ribonucleotide <=> NAD+. ATP + Nicotinamide D-ribonucleotide <=> Diphosphate + NAD+ (R00137, EC 2.7.7.1, 2.7.7.18). Catalysed by nicotinate-nucleotide adenylyltransferase: UE46_09190; HTH-type transcriptional regulator, transcriptional repressor of NAD biosynthesis genes: UE46_07235.
- NAD+ => NADP+. ATP + NAD+ <=> ADP + NADP+ (R00104, EC 2.7.1.23). Catalysed by NAD+ kinase: ppnK (UE46_09870), ppnK (UE46_05585).
- NAD+ => Nicotinamide. NAD+ + Histone N6-acetyl-L-lysine + H2O <=> Nicotinamide + Histone-L-lysine + O-Acetyl-ADP-ribose + H+ (R10633, EC 2.3.1.286). Catalysed by NAD-dependent protein deacetylase/lipoamidase: UE46_00665.
- NAD+ => Nicotinamide. NAD+ + Protein N6-acetyl-L-lysine + H2O <=> Nicotinamide + Protein lysine + O-Acetyl-ADP-ribose + H+ (R10634, EC 2.3.1.286). Catalysed by NAD-dependent protein deacetylase/lipoamidase: UE46_00665.
- Nicotinamide D-ribonucleotide => Nicotinamide-beta-riboside. Nicotinamide D-ribonucleotide + H2O <=> Nicotinamide-beta-riboside + Orthophosphate (R02323, EC 3.1.3.5). Catalysed by 5'-nucleotidase: UE46_12060.
- Nicotinamide-beta-riboside <=> Nicotinamide. Nicotinamide-beta-riboside + Orthophosphate <=> Nicotinamide + alpha-D-Ribose 1-phosphate (R02294, EC 2.4.2.1). Catalysed by purine-nucleoside phosphorylase: UE46_06720, UE46_14220; purine-nucleoside phosphorylase: UE46_07210.
- Nicotinamide-beta-riboside => Nicotinamide D-ribonucleotide. ATP + Nicotinamide-beta-riboside <=> ADP + Nicotinamide D-ribonucleotide (R02324, EC 2.7.1.22). Catalysed by HTH-type transcriptional regulator, transcriptional repressor of NAD biosynthesis genes: UE46_07235.
